TRNA-queuosine biosynthesis in Reticulibacter mediterranei

Class: tRNA modification. Proteins placed by automatic annotation (unreviewed entries).

Member: preQ1 synthase (EC 1.7.1.13). Genes: queF (KSF_070780, A0A8J3N643)
  7-aminomethyl-7-carbaguanine + 2 NADP(+) = 7-cyano-7-carbaguanine + 2 NADPH + 3 H(+) [RHEA:13409]
Member: tRNA-guanosine(34) preQ1 transglycosylase (EC 2.4.2.29). Genes: tgt (KSF_029150, A0A8J3N382)
  7-aminomethyl-7-carbaguanine + guanosine(34) in tRNA = 7-aminomethyl-7-carbaguanosine(34) in tRNA + guanine [RHEA:24104]
Member: S-adenosylmethionine:tRNA ribosyltransferase-isomerase (EC 2.4.99.17). Genes: queA (KSF_033680, A0A8J3IIZ3)
  7-aminomethyl-7-carbaguanosine(34) in tRNA + S-adenosyl-L-methionine = epoxyqueuosine(34) in tRNA + adenine + L-methionine + 2 H(+) [RHEA:32155]
